One subsystem of AGORA2 Stenotrophomonas maltophilia ATCC 19867, a genome-scale metabolic model of Stenotrophomonas maltophilia ATCC 19867, version 2.01: 51 reactions and 47 genes.

1. 3-hydroxyisobutyryl-CoA hydrolase, EC 3.1.2.4
   (S)-3-Hydroxyisobutyryl-CoA + H2O => 3-hydroxy-2-methylpropanoate + CoA + H+  (cytosol)
   Genes: G370_RS0118080 or G370_RS0118080

2. 3 hydroxyisobutyrate dehydrogenase, EC 1.1.1.31
   3-hydroxy-2-methylpropanoate + NAD+ => 2-methyl-3-oxopropanoate + H+ + NADH  (cytosol)
   Genes: (mmsB [G370_RS0118075] or mmsB [WP_019661847.1] or G370_RS0106040) or (G370_RS0114865 or G370_RS0114865 [WP_019661305.1] or G370_RS0120000 [WP_019662173.1] or G370_RS0120000 or G370_RS0115670) or (mmsB [WP_019661847.1] or G370_RS0106040 or mmsB [G370_RS0118075])

3. methylmalonate-semialdehyde dehydrogenase, EC 1.2.1.27
   2-methyl-3-oxopropanoate + CoA + NAD+ => CO2 + NADH + Propanoyl-CoA  (cytosol)
   Genes: G370_RS0118095

4. acyl-CoA dehydrogenase (Isobutiryl-CoA), EC 1.3.8.1
   2 isobutyryl-CoA(4-) + O2 => 2 2-Methylprop-2-enoyl-CoA + 2 H2O  (cytosol)
   Genes: G370_RS0109510 or G370_RS0107025 or G370_RS0107730

5. 2-Methylpropanoyl-coa[c]:(acceptor) 2,3-oxidoreductase, EC 1.3.8.1, 1.3.8.7, 1.3.99.12
   FAD + isobutyryl-CoA(4-) <=> 2-Methylprop-2-enoyl-CoA + FADH2  (cytosol)
   Genes: G370_RS0118090

6. L-2-aminohexanedioate:L-cysteine:L-valine ligase (AMP-forming, valine-inverting)
   L-2-aminoadipate(1-) + 3 ATP + L-cysteine + H2O + L-valine <=> 3 AMP + delta(L-2-Aminoadipyl)-L-cysteinyl-D-valine + 3 H+ + 3 Diphosphate  (cytosol)
   Genes: gshB [WP_019660098.1]

7. (2S)-alpha-Leucine 2,3-aminomutase
   L-leucine <=> (3R)-beta-Leucine  (cytosol)
   Genes: G370_RS0106860 [WP_019659925.1]

8. dihydroxy-acid dehydratase (2,3-dihydroxy-3-methylbutanoate), EC 4.2.1.9
   (R)-2,3-Dihydroxy-3-methylbutanoate => 3-methyl-2-oxobutanoate + H2O  (cytosol)
   Genes: 1279018.3.662.peg

9. Branched-chain alpha-keto acid dehydrogenase, E1 component, beta subunit (EC 1.2.4.4)
   3-methyl-2-oxobutanoate + H+ + Thiamine diphosphate => 2-Methyl-1-hydroxypropyl-TPP + CO2  (cytosol)
   Genes: (G370_RS0109655 or pdhA [G370_RS0116180]) and (G370_RS0109655 or G370_RS0116185)

10. LPAMMPT, EC 1.2.4.4
   2-Methyl-1-hydroxypropyl-TPP + lipoamide <=> S-(2-Methylpropanoyl)-dihydrolipoamide + Thiamine diphosphate  (cytosol)
   Genes: (G370_RS0109655 or G370_RS0116185) and (G370_RS0109655 or pdhA [G370_RS0116180])

11. 3 methyl 2 oxopentanoate decarboxylase, EC 1.2.4.4
   3-methyl-2-oxopentanoate + H+ + Thiamine diphosphate => 2-Methyl-1-hydroxybutyl-TPP + CO2  (cytosol)
   Genes: (pdhA [G370_RS0116180] or G370_RS0109655) and (G370_RS0109655 or G370_RS0116185)

12. LPAMMBT2, EC 1.2.4.4
   2-Methyl-1-hydroxybutyl-TPP + lipoamide <=> S-(2-Methylbutanoyl)-dihydrolipoamide + Thiamine diphosphate  (cytosol)
   Genes: (pdhA [G370_RS0116180] or G370_RS0109655) and (G370_RS0116185 or G370_RS0109655)

13. 4-methyl-2-oxopentanoate decarboxylase, EC 1.2.4.4
   4-methyl-2-oxopentanoate + H+ + Thiamine diphosphate => 3-Methyl-1-hydroxybutyl-TPP + CO2  (cytosol)
   Genes: (pdhA [G370_RS0116180] or G370_RS0109655) and (G370_RS0116185 or G370_RS0109655)

14. LPAMMBT, EC 1.2.4.4
   3-Methyl-1-hydroxybutyl-TPP + lipoamide <=> S-(3-Methylbutanoyl)-dihydrolipoamide + Thiamine diphosphate  (cytosol)
   Genes: (G370_RS0109655 or G370_RS0116185) and (pdhA [G370_RS0116180] or G370_RS0109655)

15. (S)-2-Aceto-2-hydroxybutanoate pyruvate-lyase (carboxylating), EC 2.2.1.6
   2-Oxobutanoate + Hydroxy ethyl Thiamin diphosphate <=> (S)-2-Aceto-2-hydroxybutanoate + Thiamine diphosphate  (cytosol)
   Genes: 1279018.3.178_6.peg or 1279018.3.179_11.peg

16. (S)-2-Aceto-2-hydroxybutanoate isomerase, EC 1.1.1.86, 5.4.99.3
   (S)-2-Aceto-2-hydroxybutanoate <=> (R)-3-Hydroxy-3-methyl-2-oxopentanoate  (cytosol)
   Genes: (ilvC [G370_RS0119210] or ilvC [WP_019662040.1]) or (ilvC [WP_019662040.1] or ilvC [G370_RS0119210])

17. (R)-2,3-Dihydroxy-3-methylpentanoate:NADP+ oxidoreductase, EC 1.1.1.86
   (R)-2,3-Dihydroxy-3-methylpentanoate + NADP+ <=> (R)-3-Hydroxy-3-methyl-2-oxopentanoate + H+ + NADPH  (cytosol)
   Genes: (ilvC [WP_019662040.1] or ilvC [G370_RS0119210]) or (ilvC [WP_019662040.1] or ilvC [G370_RS0119210])

18. ketol-acid reductoisomerase (2-Acetolactate), EC 1.1.1.86
   (S)-2-Aceto-2-hydroxybutanoate + H+ + NADPH <=> (R)-2,3-Dihydroxy-3-methylpentanoate + NADP+  (cytosol)
   Genes: 1279018.3.177.peg

19. Dihydroxy-acid dehydratase (2,3-dihydroxy-3-methylpentanoate), EC 4.2.1.9
   (R)-2,3-Dihydroxy-3-methylpentanoate => 3-methyl-2-oxopentanoate + H2O  (cytosol)
   Genes: 1279018.3.662.peg

20. Isoleucine Transaminase, EC 2.6.1.42
   2-Oxoglutarate + L-isoleucine <=> 3-methyl-2-oxopentanoate + L-glutamate  (cytosol)
   Genes: 1279018.3.1503_18.peg

21. 2-oxoisovalerate dehydrogenase (acylating; 3-methyl-2-oxopentanoate), EC 1.2.1.25
   3-methyl-2-oxopentanoate + CoA + NAD+ => 2-methylbutanoyl-CoA(4-) + CO2 + NADH  (cytosol)

22. (S)-2-methylbutanoyl-coa[c]:acceptor 2,3-oxidoreductase, EC 1.3.8.1, 1.3.8.7, 1.3.99.12
   2-methylbutanoyl-CoA(4-) + FAD <=> 2-methylcrotonoyl-CoA(4-) + FADH2  (cytosol)
   Genes: G370_RS0118090

23. (S)-2-methylbutanoyl-CoA:oxygen 2,3-oxidoreductase, EC 1.3.8.1
   2 2-methylbutanoyl-CoA(4-) + O2 => 2 2-methylcrotonoyl-CoA(4-) + 2 H2O  (cytosol)
   Genes: G370_RS0107730 or G370_RS0109510 or G370_RS0107025

24. Leucine Transaminase, EC 2.6.1.42, 2.6.1.6, 2.6.1.67
   2-Oxoglutarate + L-leucine <=> 4-methyl-2-oxopentanoate + L-glutamate  (cytosol)
   Genes: 1279018.3.1503_18.peg

25. 2-oxoisovalerate dehydrogenase (acylating; 4-methyl-2-oxopentaoate), EC 1.2.1.25
   4-methyl-2-oxopentanoate + CoA + NAD+ <=> CO2 + Isovaleryl-CoA + NADH  (cytosol)

26. 3-Methylbutanoyl-CoA:(acceptor) 2,3-oxidoreductase, EC 1.3.8.4
   FAD + Isovaleryl-CoA <=> 3-methylbut-2-enoyl-CoA(4-) + FADH2  (cytosol)
   Genes: G370_RS0118210 or G370_RS0118210 [WP_019661872.1]

27. Methylcrotonyl-CoA carboxylase, EC 6.4.1.4
   3-methylbut-2-enoyl-CoA(4-) + ATP + Bicarbonate <=> trans-3-methylglutaconyl-CoA(5-) + ADP + H+ + phosphate  (cytosol)
   Genes: G370_RS0118220 or (G370_RS0118215 and unknown gene)

28. (S)-3-Hydroxy-3-methylglutaryl-CoA hydro-lyase, EC 4.2.1.18
   Hydroxymethylglutaryl-CoA <=> trans-3-methylglutaconyl-CoA(5-) + H2O  (cytosol)
   Genes: G370_RS0115685 or G370_RS0115685

29. Valine Transaminase, EC 2.6.1.42, 2.6.1.6
   2-Oxoglutarate + L-valine <=> 3-methyl-2-oxobutanoate + L-glutamate  (cytosol)
   Genes: 1279018.3.1503_18.peg

30. 3-methyl-2-oxobutanoate synthase, EC 2.3.3.13, 4.1.3.12
   3-Carboxy-3-hydroxy-4-methylpentanoate + CoA + H+ <=> 3-methyl-2-oxobutanoate + Acetyl-CoA + H2O  (cytosol)
   Genes: 1279018.3.181.peg

31. Valine dehydrogenase (NAD+), EC 1.4.1.23
   H2O + NAD+ + L-valine <=> 3-methyl-2-oxobutanoate + H+ + NADH + Ammonium  (cytosol)
   Genes: 1279018.3.58.peg

32. Valine-pyruvate aminotransferase, reversible, EC 2.6.1.66
   Pyruvate + L-valine <=> 3-methyl-2-oxobutanoate + L-alanine  (cytosol)
   Genes: 1279018.3.1256.peg or 1279018.3.2092.peg

33. pyruvatethiamin diphosphate acetaldehydetransferase, EC 2.2.1.6
   H+ + Pyruvate + Thiamine diphosphate => CO2 + Hydroxy ethyl Thiamin diphosphate  (cytosol)
   Genes: (ilvG [G370_RS0119215] and G370_RS0119220) or (aceE [G370_RS0100635] or aceE [G370_RS0112240]) or (G370_RS0119220 [WP_005410947.1] or G370_RS0115785 [WP_019661472.1])

34. 2-Acetolactate pyruvate-lyase (carboxylating), EC 2.2.1.6
   (S)-2-Acetolactate + Thiamine diphosphate <=> Hydroxy ethyl Thiamin diphosphate + Pyruvate  (cytosol)
   Genes: 1279018.3.178_6.peg or 1279018.3.179_11.peg

35. acetolactate synthase, EC 2.2.1.6
   H+ + 2 Pyruvate => (S)-2-Acetolactate + CO2  (cytosol)
   Genes: G370_RS0119220 [WP_005410947.1] or G370_RS0115785 [WP_019661472.1]

36. (S)-2-Acetolactate isomerase, EC 5.4.99.3, 1.1.1.86
   (S)-2-Acetolactate <=> 2-Oxo-3-hydroxyisovalerate  (cytosol)
   Genes: 1279018.3.177.peg

37. ketol-acid reductoisomerase (2,3-dihydroxy-3-methylbutanoate), EC 1.1.1.86
   (R)-2,3-Dihydroxy-3-methylbutanoate + NADP+ <=> 2-Oxo-3-hydroxyisovalerate + H+ + NADPH  (cytosol)
   Genes: 1279018.3.177.peg

38. ketol-acid reductoisomerase (2,3-dihydroxy-3-methylbutanoate), EC 1.1.1.86
   (R)-2,3-Dihydroxy-3-methylbutanoate + NADP+ <=> (S)-2-Acetolactate + H+ + NADPH  (cytosol)
   Genes: 1279018.3.177.peg

39. Lipoamide synthase, EC 1.2.4.1
   S-Acetyldihydrolipoamide + Thiamine diphosphate => Hydroxy ethyl Thiamin diphosphate + lipoamide  (cytosol)
   Genes: aceE [G370_RS0100635] or aceE [G370_RS0112240]

40. (2R,3S)-3-methylmalate:NAD+ oxidoreductase
   D-erythro-3-Methylmalate + NAD+ => 2-Oxobutanoate + CO2 + NADH  (cytosol)
   Genes: 1279018.3.185.peg

41. 3-isopropylmalate dehydrogenase (EC 1.1.1.85)
   3-Carboxy-2-hydroxy-4-methylpentanoate + NAD+ <=> 3-Carboxy-4-methyl-2-oxopentanoate + H+ + NADH  (cytosol)
   Genes: 1279018.3.185.peg

42. 2-Oxo-4-methyl-3-carboxypentanoate decarboxylation, EC 1.1.1.85
   3-Carboxy-4-methyl-2-oxopentanoate + H+ => 4-methyl-2-oxopentanoate + CO2  (cytosol)

43. 3-isopropylmalate dehydratase, EC 4.2.1.33
   3-Carboxy-2-hydroxy-4-methylpentanoate <=> 2-Isopropylmaleate + H2O  (cytosol)
   Genes: 1279018.3.183_15.peg or 1279018.3.184_16.peg

44. 2-isopropylmalate hydratase, EC 4.2.1.33
   2-Isopropylmaleate + H2O <=> 3-Carboxy-3-hydroxy-4-methylpentanoate  (cytosol)
   Genes: 1279018.3.183_15.peg or 1279018.3.184_16.peg

45. L-leucine:NAD+ oxidoreductase(deaminating) irreversible
   H2O + L-leucine + NAD+ => 4-methyl-2-oxopentanoate + H+ + NADH + Ammonium  (cytosol)
   Genes: 1279018.3.58.peg

46. ile-L[c]:nad[c]+ oxidoreductase(deaminating) irreversible
   H2O + L-isoleucine + NAD+ => 3-methyl-2-oxopentanoate + H+ + NADH + Ammonium  (cytosol)
   Genes: 1279018.3.58.peg

47. 2-Methylacetyl-CoA thiolase, EC 2.3.1.16
   2-methylacetoacetyl-CoA(4-) + CoA => Acetyl-CoA + Propanoyl-CoA  (cytosol)
   Genes: G370_RS0119865 or G370_RS0118550 or G370_RS0114860

48. (2R,3S)-2-methylmalyl-CoA hydro-lyase (2-methylfumaryl-CoA-forming)
   L-erythro-3-Methylmalyl-CoA <=> H2O + H+ + Mesaconyl-CoA  (cytosol)
   Genes: G370_RS0115685 [WP_019661454.1] or G370_RS0103140 [WP_019659300.1] or G370_RS0114865 or G370_RS0118080 [WP_019661848.1] or G370_RS0103140 or G370_RS0118085 [WP_019661849.1] or G370_RS0101855 [WP_019659073.1] or G370_RS0120000 or rpfF [WP_012480080.1]

49. methylmalonate-semialdehyde dehydrogenase (malonic semialdehyde), EC 1.2.1.27
   CoA + 3-oxopropanoate + NAD+ => Acetyl-CoA + CO2 + NADH  (cytosol)
   Genes: G370_RS0118095

50. 3-oxoacid CoA-transferase (Succinyl-CoA: acetoacetate), EC 2.8.3.5
   Acetoacetate + Succinyl-CoA => Acetoacetyl-CoA + Succinate  (cytosol)
   Genes: G370_RS0112945 or G370_RS0112940

51. L-Valine carboxy-lyase
   H+ + L-valine <=> CO2 + Isobutylamine  (cytosol)
   Genes: G370_RS0108690 [WP_019660243.1]

Subsystem: Valine, leucine, and isoleucine metabolism